# beta-Alanine metabolism - Plantibacter sp. PA-3-X8
KEGG pathway plap00410
Organism: Plantibacter sp. PA-3-X8 (Prokaryotes > Bacteria > Actinomycetota > Plantibacter)
Derived from the reference map by orthology, which does not show that the pathway is active here.
Class: Metabolism > Metabolism of other amino acids

Reactions:
* Propanoyl-CoA <=> Propenoyl-CoA. Propanoyl-CoA + Oxygen <=> Propenoyl-CoA + Hydrogen peroxide (R12356, EC 1.3.3.6). Catalysed by acyl-CoA oxidase: EAO79_08460.
* 3-Oxopropanoate => Acetyl-CoA. 3-Oxopropanoate + CoA + NAD+ <=> Acetyl-CoA + CO2 + NADH + H+ (R00705, EC 1.2.1.18, 1.2.1.27). Catalysed by malonate-semialdehyde dehydrogenase (acetylating) / methylmalonate-semialdehyde dehydrogenase: EAO79_01470.
* 3-Oxopropanoate => Acetyl-CoA. 3-Oxopropanoate + CoA + NADP+ <=> Acetyl-CoA + CO2 + NADPH + H+ (R00706, EC 1.2.1.18). Catalysed by malonate-semialdehyde dehydrogenase (acetylating) / methylmalonate-semialdehyde dehydrogenase: EAO79_01470.
* beta-Alanine <=> 3-Oxopropanoate. beta-Alanine + 2-Oxoglutarate <=> 3-Oxopropanoate + L-Glutamate (R00908, EC 2.6.1.19, 2.6.1.55). Catalysed by 4-aminobutyrate aminotransferase / (S)-3-amino-2-methylpropionate transaminase / 5-aminovalerate transaminase: gabT (EAO79_08110), gabT (EAO79_16000), EAO79_16245; taurine---2-oxoglutarate transaminase: EAO79_01465.
* 3-Ureidopropionate <=> beta-Alanine. 3-Ureidopropionate + H2O <=> beta-Alanine + CO2 + Ammonia (R00905, EC 3.5.1.6). Catalysed by beta-ureidopropionase / N-carbamoyl-L-amino-acid hydrolase: EAO79_13105, EAO79_01835.
* 3-Aminopropanal => beta-Alanine. 3-Aminopropanal + NAD+ + H2O <=> beta-Alanine + NADH + H+ (R00904, EC 1.2.1.3). Catalysed by aldehyde dehydrogenase (NAD+): EAO79_10695, EAO79_15825.
* 4-Aminobutyraldehyde => 4-Aminobutanoate. 4-Aminobutyraldehyde + NAD+ + H2O <=> 4-Aminobutanoate + NADH + H+ (R02549, EC 1.2.1.3). Catalysed by aldehyde dehydrogenase (NAD+): EAO79_10695, EAO79_15825.
* 1,3-Diaminopropane => 3-Aminopropanal. 1,3-Diaminopropane + Oxygen + H2O <=> 3-Aminopropanal + Ammonia + Hydrogen peroxide (R03139, EC 1.4.3.21). Catalysed by primary-amine oxidase: EAO79_03620.

Compounds on the reference map, across all species:
Acetyl-CoA; L-Aspartate; Malonyl-CoA; beta-Alanine; Propanoyl-CoA; Uracil; L-Histidine; 3-Oxopropanoate; Spermidine; 4-Aminobutanoate; Malonate; Carnosine; 5,6-Dihydrouracil; 4-Aminobutyraldehyde; Spermine; Propynoate; Pantothenate; Propenoyl-CoA; 1,3-Diaminopropane; 3-Hydroxypropanoate; N-Acetyl-beta-alanine; beta-Alanyl-N(pi)-methyl-L-histidine; beta-Alanyl-CoA; 3-Ureidopropionate; D-4'-Phosphopantothenate; Quinolinate; beta-Alanyl-L-arginine; beta-Alanyl-L-lysine; 3-Aminopropanal; 3-Hydroxypropionyl-CoA; beta-Nitropropanoate; 3-Aminopropiononitrile

Related pathways:
* Fatty acid biosynthesis; Pyrimidine metabolism; Alanine, aspartate and glutamate metabolism; Arginine and proline metabolism; Cyanoamino acid metabolism; Propanoate metabolism; Pantothenate and CoA biosynthesis
